alpha-Linolenic acid metabolism - Flavonifractor plautii
KEGG pathway fpla00592
Organism: Flavonifractor plautii (Prokaryotes > Bacteria > Clostridia > Flavonifractor)
Projected from a reference pathway through KEGG orthologs, so not all of it need apply to this organism.
Class: Metabolism > Lipid metabolism

## Reactions
* 3-Oxo-OPC8-CoA => OPC6-CoA. OPC6-CoA + Acetyl-CoA <=> CoA + 3-Oxo-OPC8-CoA (R07891, EC 2.3.1.16). Catalysed by acetyl-CoA acyltransferase: A4U99_02435, A4U99_00555, A4U99_13610.
* 3-Oxo-OPC6-CoA => OPC4-CoA. OPC4-CoA + Acetyl-CoA <=> CoA + 3-Oxo-OPC6-CoA (R07895, EC 2.3.1.16). Catalysed by acetyl-CoA acyltransferase: A4U99_02435, A4U99_00555, A4U99_13610.
* 3-Oxo-OPC4-CoA => (+)-7-Isojasmonic acid CoA. (+)-7-Isojasmonic acid CoA + Acetyl-CoA <=> CoA + 3-Oxo-OPC4-CoA (R07899, EC 2.3.1.16). Catalysed by acetyl-CoA acyltransferase: A4U99_02435, A4U99_00555, A4U99_13610.
